Organism: Kordiimonas pumila N18, genome GCF_015240255.1 (Alphaproteobacteria); 17 of 20 orthologous groups of one pathway present.

- PurF, Glutamine phosphoribosylpyrophosphate amidotransferase (COG0034; EC 2.4.2.14): ICL80_RS10210 (WP_194211931.1, 492 aa)
  5-phospho-beta-D-ribosylamine + L-glutamate + diphosphate = 5-phospho-alpha-D-ribose 1-diphosphate + L-glutamine + H2O
- PurD, Phosphoribosylamine-glycine ligase (COG0151; EC 6.3.4.13): ICL80_RS15055 (WP_194213550.1, 427 aa)
  5-phospho-beta-D-ribosylamine + glycine + ATP = N(1)-(5-phospho-beta-D-ribosyl)glycinamide + ADP + phosphate + H(+)
- PurN, Folate-dependent phosphoribosylglycinamide formyltransferase (COG0299; EC 2.1.2.2): ICL80_RS11095 (WP_194212237.1, 217 aa)
  N(1)-(5-phospho-beta-D-ribosyl)glycinamide + (6R)-10-formyltetrahydrofolate = N(2)-formyl-N(1)-(5-phospho-beta-D-ribosyl)glycinamide + (6S)-5,6,7,8-tetrahydrofolate + H(+)
- PurU, Formyltetrahydrofolate hydrolase (COG0788; EC 3.5.1.10): ICL80_RS00550 (WP_228073701.1, 286 aa), ICL80_RS08855 (WP_194211505.1, 285 aa)
  (6R)-10-formyltetrahydrofolate + H2O = (6S)-5,6,7,8-tetrahydrofolate + formate + H(+)
- PurL1, Phosphoribosylformylglycinamidine (FGAM) synthase, synthetase domain (COG0046; EC 6.3.5.3): ICL80_RS11975 (WP_194212570.1, 734 aa)
  N(2)-formyl-N(1)-(5-phospho-beta-D-ribosyl)glycinamide + L-glutamine + ATP + H2O = 2-formamido-N(1)-(5-O-phospho-beta-D-ribosyl)acetamidine + L-glutamate + ADP + phosphate + H(+)
- PurL2, Phosphoribosylformylglycinamidine (FGAM) synthase, glutamine amidotransferase domain (COG0047; EC 6.3.5.3): ICL80_RS11970 (WP_194212568.1, 220 aa)
  N(2)-formyl-N(1)-(5-phospho-beta-D-ribosyl)glycinamide + L-glutamine + ATP + H2O = 2-formamido-N(1)-(5-O-phospho-beta-D-ribosyl)acetamidine + L-glutamate + ADP + phosphate + H(+)
- PurS, Phosphoribosylformylglycinamidine (FGAM) synthase, PurS subunit (COG1828; EC 6.3.5.3): ICL80_RS11965 (WP_194212566.1, 79 aa)
  N(2)-formyl-N(1)-(5-phospho-beta-D-ribosyl)glycinamide + L-glutamine + ATP + H2O = 2-formamido-N(1)-(5-O-phospho-beta-D-ribosyl)acetamidine + L-glutamate + ADP + phosphate + H(+)
- PurM, Phosphoribosylaminoimidazole (AIR) synthetase (COG0150; EC 6.3.3.1): ICL80_RS11090 (WP_194212235.1, 368 aa)
  2-formamido-N(1)-(5-O-phospho-beta-D-ribosyl)acetamidine + ATP = 5-amino-1-(5-phospho-beta-D-ribosyl)imidazole + ADP + phosphate + H(+)
- PurK, Phosphoribosylaminoimidazole carboxylase (NCAIR synthetase) (COG0026; EC 6.3.4.18): ICL80_RS15480 (WP_194213630.1, 358 aa)
  5-amino-1-(5-phospho-beta-D-ribosyl)imidazole + hydrogencarbonate + ATP = 5-carboxyamino-1-(5-phospho-D-ribosyl)imidazole + ADP + phosphate + 2 H(+)
- PurE, Phosphoribosylcarboxyaminoimidazole (NCAIR) mutase (COG0041; EC 5.4.99.18): ICL80_RS15485 (WP_194213631.1, 165 aa)
  5-carboxyamino-1-(5-phospho-D-ribosyl)imidazole + H(+) = 5-amino-1-(5-phospho-D-ribosyl)imidazole-4-carboxylate
- PurC, Phosphoribosylaminoimidazole-succinocarboxamide (SAICAR) synthase (COG0152; EC 6.3.2.6): ICL80_RS11960 (WP_194212564.1, 255 aa)
  5-amino-1-(5-phospho-D-ribosyl)imidazole-4-carboxylate + L-aspartate + ATP = (2S)-2-[5-amino-1-(5-phospho-beta-D-ribosyl)imidazole-4-carboxamido]succinate + ADP + phosphate + 2 H(+)
- PurB, Adenylosuccinate lyase (COG0015; EC 4.3.2.2): ICL80_RS08840 (WP_194211499.1, 433 aa)
  (1) N(6)-(1,2-dicarboxyethyl)-AMP = fumarate + AMP. (2) (2S)-2-[5-amino-1-(5-phospho-beta-D-ribosyl)imidazole-4-carboxamido]succinate = 5-amino-1-(5-phospho-beta-D-ribosyl)imidazole-4-carboxamide + fumarate
- PurH, Phosphoribosylaminoimidazolecarboxamide formyltransferase (AICAR transformylase) (COG0138; EC 2.1.2.3): ICL80_RS03040 (WP_194214655.1, 526 aa)
  (6R)-10-formyltetrahydrofolate + 5-amino-1-(5-phospho-beta-D-ribosyl)imidazole-4-carboxamide = 5-formamido-1-(5-phospho-D-ribosyl)imidazole-4-carboxamide + (6S)-5,6,7,8-tetrahydrofolate
- PurA, Adenylosuccinate synthase (COG0104; EC 6.3.4.4): ICL80_RS13645 (WP_194213156.1, 430 aa)
  IMP + L-aspartate + GTP = N(6)-(1,2-dicarboxyethyl)-AMP + GDP + phosphate + 2 H(+)
- GuaB, IMP dehydrogenase/GMP reductase (COG0516; EC 1.1.1.205): ICL80_RS11445 (WP_194212372.1, 489 aa)
  IMP + NAD(+) + H2O = XMP + NADH + H(+)
- GuaA1, GMP synthase, glutamine amidotransferase domain (COG0518; EC 6.3.5.2): ICL80_RS07065 (WP_228073846.1, 278 aa), ICL80_RS11050 (WP_194212224.1, 515 aa)
  XMP + L-glutamine + ATP + H2O = GMP + L-glutamate + AMP + diphosphate + 2 H(+)
- GuaA2, GMP synthase, PP-ATPase domain/subunit (COG0519; EC 6.3.5.2): ICL80_RS11050 (WP_194212224.1, 515 aa)
  XMP + L-glutamine + ATP + H2O = GMP + L-glutamate + AMP + diphosphate + 2 H(+)
Not found in this genome: PurT (COG0027), PurP (COG1759), PurO (COG3363)

Pathway or system: Purine biosynthesis.
